N(7)-methylguanine-tRNA biosynthesis in Haemonchus contortus

Class: tRNA modification. Proteins placed by automatic annotation (unreviewed entries).

Member: tRNA (guanine(46)-N(7))-methyltransferase (EC 2.1.1.33). Genes: A0A7I4Y3H8
  guanosine(46) in tRNA + S-adenosyl-L-methionine = N(7)-methylguanosine(46) in tRNA + S-adenosyl-L-homocysteine [RHEA:42708]
Other members. Genes: A0A7I5E956
